Organism: Micromonospora lupini str. Lupac 08. Proteins placed by automatic annotation (unreviewed entries).

Member: glycine hydroxymethyltransferase (EC 2.1.2.1). Genes: glyA (MILUP08_43795, I0L4Y6), glyA (MILUP08_45922, I0LB31)
  (6R)-5,10-methylene-5,6,7,8-tetrahydrofolate + glycine + H2O = (6S)-5,6,7,8-tetrahydrofolate + L-serine [RHEA:15481]
Member: methylenetetrahydrofolate reductase (NADH) (EC 1.5.1.54); methylenetetrahydrofolate reductase [NAD(P)H] (EC 1.5.1.20). Genes: metF (MILUP08_45163, I0L8Y5)
  (6S)-5-methyl-5,6,7,8-tetrahydrofolate + NAD(+) = (6R)-5,10-methylene-5,6,7,8-tetrahydrofolate + NADH + H(+) [RHEA:19821]
Member: methenyltetrahydrofolate cyclohydrolase (EC 3.5.4.9); methylenetetrahydrofolate dehydrogenase (NADP(+)) (EC 1.5.1.5). Genes: folD (MILUP08_41652, I0KYT8), folD (MILUP08_46171, I0LBS9)
  (6R)-5,10-methenyltetrahydrofolate + H2O = (6R)-10-formyltetrahydrofolate + H(+) [RHEA:23700]
  (6R)-5,10-methylene-5,6,7,8-tetrahydrofolate + NADP(+) = (6R)-5,10-methenyltetrahydrofolate + NADPH [RHEA:22812]

Pathway: tetrahydrofolate interconversion (one-carbon metabolism) in Micromonospora lupini str. Lupac 08.
